# Pantothenate and CoA biosynthesis - Desulfurispirillum indicum
KEGG pathway din00770
Organism: Desulfurispirillum indicum (Prokaryotes > Bacteria > Chrysiogenota > Desulfurispirillum)
Genes are placed on KEGG's reference pathway by orthology. The organism may not use every step.
Class: Metabolism > Metabolism of cofactors and vitamins

Pantothenate biosynthesis, valine/L-aspartate => pantothenate (module M00119, complete in this genome):
1. L-Valine <=> 3-Methyl-2-oxobutanoic acid. L-Valine + 2-Oxoglutarate <=> 3-Methyl-2-oxobutanoic acid + L-Glutamate (R01214, EC 2.6.1.42). Catalysed by branched-chain amino acid aminotransferase: Selin_1615.
2. 3-Methyl-2-oxobutanoic acid => 2-Dehydropantoate. 5,10-Methylenetetrahydrofolate + 3-Methyl-2-oxobutanoic acid + H2O <=> Tetrahydrofolate + 2-Dehydropantoate (R01226, EC 2.1.2.11). Catalysed by 3-methyl-2-oxobutanoate hydroxymethyltransferase: Selin_2222.
3. 2-Dehydropantoate <=> (R)-Pantoate. (R)-Pantoate + NADP+ <=> 2-Dehydropantoate + NADPH + H+ (R02472, EC 1.1.1.169). Catalysed by 2-dehydropantoate 2-reductase: Selin_1652.
4. New starting compound: L-Aspartate => beta-Alanine. L-Aspartate <=> beta-Alanine + CO2 (R00489, EC 4.1.1.11). Catalysed by aspartate 1-decarboxylase: Selin_2220.
5. (R)-Pantoate + beta-Alanine => Pantothenate. ATP + (R)-Pantoate + beta-Alanine <=> AMP + Diphosphate + Pantothenate (R02473, EC 6.3.2.1). Catalysed by pantoate--beta-alanine ligase: Selin_2221.

Coenzyme A biosynthesis, pantothenate => CoA (module M00120, complete in this genome):
1. Pantothenate => D-4'-Phosphopantothenate. ATP + Pantothenate <=> ADP + D-4'-Phosphopantothenate (R03018, EC 2.7.1.33). Catalysed by type III pantothenate kinase: Selin_0101.
2. D-4'-Phosphopantothenate => (R)-4'-Phosphopantothenoyl-L-cysteine. CTP + D-4'-Phosphopantothenate + L-Cysteine <=> CMP + Diphosphate + (R)-4'-Phosphopantothenoyl-L-cysteine (R04231, EC 6.3.2.5). Catalysed by phosphopantothenoylcysteine decarboxylase / phosphopantothenate---cysteine ligase: Selin_2415.
3. (R)-4'-Phosphopantothenoyl-L-cysteine => Pantetheine 4'-phosphate. (R)-4'-Phosphopantothenoyl-L-cysteine <=> Pantetheine 4'-phosphate + CO2 (R03269, EC 4.1.1.36). Catalysed by phosphopantothenoylcysteine decarboxylase / phosphopantothenate---cysteine ligase: Selin_2415.
4. Pantetheine 4'-phosphate <=> Dephospho-CoA. ATP + Pantetheine 4'-phosphate <=> Diphosphate + Dephospho-CoA (R03035, EC 2.7.7.3). Catalysed by pantetheine-phosphate adenylyltransferase: Selin_0633.
5. Dephospho-CoA => CoA. ATP + Dephospho-CoA <=> ADP + CoA (R00130, EC 2.7.1.24). Catalysed by dephospho-CoA kinase: Selin_0425.

Further reactions:
- Pantetheine 4'-phosphate <=> Dephospho-CoA. Dephospho-CoA + H2O <=> Pantetheine 4'-phosphate + AMP (R03036, EC 3.6.1.9). Catalysed by nucleoside triphosphate diphosphatase: Selin_1641.
- CoA + Apo-[acyl-carrier protein] => Acyl-carrier protein + Adenosine 3',5'-bisphosphate. CoA + Apo-[acyl-carrier protein] <=> Adenosine 3',5'-bisphosphate + Acyl-carrier protein (R01625, EC 2.7.8.7). Catalysed by holo-[acyl-carrier protein] synthase: Selin_2330.
- Pyruvate => (S)-2-Acetolactate. (S)-2-Acetolactate + CO2 <=> 2 Pyruvate (R00226, EC 2.2.1.6). Catalysed by acetolactate synthase I/II/III large subunit: Selin_0104; acetolactate synthase I/III small subunit: Selin_0105.
- (S)-2-Acetolactate => (R)-2,3-Dihydroxy-3-methylbutanoate. (R)-2,3-Dihydroxy-3-methylbutanoate + NADP+ <=> (S)-2-Acetolactate + NADPH + H+ (R04439, EC 1.1.1.86). Catalysed by ketol-acid reductoisomerase: Selin_0695.
- (R)-2,3-Dihydroxy-3-methylbutanoate => 3-Methyl-2-oxobutanoic acid. (R)-2,3-Dihydroxy-3-methylbutanoate <=> 3-Methyl-2-oxobutanoic acid + H2O (R04441, EC 4.2.1.9). Catalysed by dihydroxy-acid dehydratase: Selin_0103.
- Pantetheine => Pantetheine 4'-phosphate. ATP + Pantetheine <=> ADP + Pantetheine 4'-phosphate (R02971, EC 2.7.1.33). Catalysed by type III pantothenate kinase: Selin_0101.
- N-((R)-Pantothenoyl)-L-cysteine => (R)-4'-Phosphopantothenoyl-L-cysteine. ATP + N-((R)-Pantothenoyl)-L-cysteine <=> ADP + (R)-4'-Phosphopantothenoyl-L-cysteine (R04391, EC 2.7.1.33). Catalysed by type III pantothenate kinase: Selin_0101.

Compounds on the reference map, across all species:
CoA; Pyruvate; L-Aspartate; Adenosine 3',5'-bisphosphate; L-Cysteine; beta-Alanine; Uracil; 3-Methyl-2-oxobutanoic acid; L-Valine; Acyl-carrier protein; 5,6-Dihydrouracil; (R)-Pantoate; Spermine; Pantetheine; Pantothenate; Dephospho-CoA; 2-Dehydropantoate; (R)-4-Dehydropantoate; (R)-3,3-Dimethylmalate; Pantetheine 4'-phosphate; 3-Ureidopropionate; D-4'-Phosphopantothenate; Apo-[acyl-carrier protein]; N-((R)-Pantothenoyl)-L-cysteine; (R)-2,3-Dihydroxy-3-methylbutanoate; (R)-4'-Phosphopantothenoyl-L-cysteine; 3-Aminopropanal; Pantothenol; (S)-2-Acetolactate; (R)-4-Phosphopantoate

Modules complete in this genome:
- Valine/isoleucine biosynthesis, pyruvate => valine / 2-oxobutanoate => isoleucine (M00019)
- Pantothenate biosynthesis, valine/L-aspartate => pantothenate (M00119)
- Coenzyme A biosynthesis, pantothenate => CoA (M00120)

Related pathways:
- Glycolysis / Gluconeogenesis; Pyrimidine metabolism; Alanine, aspartate and glutamate metabolism; Cysteine and methionine metabolism; Arginine and proline metabolism; beta-Alanine metabolism; Propanoate metabolism
